MapMan bin: Protein biosynthesis > translation elongation > eEF1B eEF1A-GDP-recycling complex
Species: Galdieria sulphuraria
Database: MapMan bin assignment (Mercator4 X4, Ensembl Plants 39)
Identifier: 17.4.2
Parent bin: Protein biosynthesis > translation elongation
Child terms with annotated genes: Protein biosynthesis > translation elongation > eEF1B eEF1A-GDP-recycling complex > eEF1B-beta/-delta component (1); Protein biosynthesis > translation elongation > eEF1B eEF1A-GDP-recycling complex > eEF1B-gamma component (1)

Protein biosynthesis > translation elongation > eEF1B eEF1A-GDP-recycling complex > eEF1B-beta/-delta component (1):
Gasu_19580

Protein biosynthesis > translation elongation > eEF1B eEF1A-GDP-recycling complex > eEF1B-gamma component (1):
- Gasu_20560 (elongation factor EF-1 gamma subunit)
